# DNA damage response > mismatch repair (MMR) > MSH2-x mismatch repair heterodimer components > component MSH6

Organism: Eragrostis curvula
Source: MapMan bin assignment (PLAZA 5.0)

Genes assigned to this bin (1):
- EJB05_42970

Identifier: 14.7.1.3
Parent bin: DNA damage response > mismatch repair (MMR) > MSH2-x mismatch repair heterodimer components
